Phvul.011G156900 targets
Phaseolus vulgaris, PlantRegMap

Method: promoter motif matches that lie in conserved elements or pass the FunTFBS conservation filter

Targets with a functional binding site (FunTFBS) (157):
Phvul.001G019700, Phvul.001G022200, Phvul.001G029600, Phvul.001G031900, Phvul.001G035200, Phvul.001G037500, Phvul.001G056000, Phvul.001G065400, Phvul.001G073800, Phvul.001G075100, Phvul.001G092300, Phvul.001G099000, Phvul.001G109200, Phvul.001G129400, Phvul.001G140200, Phvul.001G140900, Phvul.001G149000, Phvul.001G181000, Phvul.001G184900, Phvul.001G202600, Phvul.001G230500, Phvul.001G267600, Phvul.002G003100, Phvul.002G026500, Phvul.002G062100,
Phvul.002G067700, Phvul.002G088700, Phvul.002G158300, Phvul.002G182400, Phvul.002G185400, Phvul.002G196400, Phvul.002G199100, Phvul.002G211000, Phvul.002G262500, Phvul.002G268800, Phvul.002G285700, Phvul.002G305900, Phvul.002G326900, Phvul.003G008300, Phvul.003G016500, Phvul.003G037000, Phvul.003G068500, Phvul.003G070700, Phvul.003G116000, Phvul.003G143500, Phvul.003G163600, Phvul.003G169700, Phvul.003G173600, Phvul.003G200600, Phvul.003G217600,
Phvul.003G236000, Phvul.003G279500, Phvul.003G281300, Phvul.004G002000, Phvul.004G045400, Phvul.004G077400, Phvul.004G158400, Phvul.004G163300, Phvul.005G004800, Phvul.005G054900, Phvul.005G086300, Phvul.005G097300, Phvul.005G109900, Phvul.005G123900, Phvul.005G127200, Phvul.005G134900, Phvul.005G157600, Phvul.006G023100, Phvul.006G024100, Phvul.006G028500, Phvul.006G039300, Phvul.006G069300, Phvul.006G077000, Phvul.006G110400, Phvul.006G121700,
Phvul.006G129700, Phvul.006G132700, Phvul.006G142300, Phvul.006G161300, Phvul.006G162600, Phvul.006G175600, Phvul.006G182700, Phvul.006G183900, Phvul.006G198400, Phvul.007G022700, Phvul.007G052600, Phvul.007G056000, Phvul.007G071400, Phvul.007G101600, Phvul.007G106600, Phvul.007G116500, Phvul.007G153500, Phvul.007G166200, Phvul.007G175300, Phvul.007G176700, Phvul.007G190000, Phvul.007G199200, Phvul.007G199300, Phvul.007G267100, Phvul.008G008400,
Phvul.008G025300, Phvul.008G036200, Phvul.008G037500, Phvul.008G042600, Phvul.008G070500, Phvul.008G084900, Phvul.008G128100, Phvul.008G139300, Phvul.008G147200, Phvul.008G172400, Phvul.008G179000, Phvul.008G179500, Phvul.008G224000, Phvul.008G237600, Phvul.008G253200, Phvul.008G274200, Phvul.008G275800, Phvul.009G008000, Phvul.009G047200, Phvul.009G051800, Phvul.009G060500, Phvul.009G062800, Phvul.009G063000, Phvul.009G064900, Phvul.009G068600,
Phvul.009G078500, Phvul.009G095800, Phvul.009G128300, Phvul.009G144200, Phvul.009G158400, Phvul.009G208500, Phvul.009G218500, Phvul.009G227100, Phvul.009G238500, Phvul.009G253600, Phvul.009G254000, Phvul.009G259600, Phvul.010G005600, Phvul.010G047200, Phvul.010G080100, Phvul.010G107800, Phvul.010G120900, Phvul.010G122700, Phvul.010G124000, Phvul.010G124400, Phvul.010G128600, Phvul.010G129900, Phvul.010G152000, Phvul.011G007200, Phvul.011G020600,
Phvul.011G051200, Phvul.011G061000, Phvul.011G066900, Phvul.011G074100, Phvul.011G082200, Phvul.011G106000, Phvul.011G136100

Targets with a motif in a conserved element (275):
Phvul.002G258800, Phvul.010G085300, Phvul.010G045300, Phvul.007G145800, Phvul.009G133000, Phvul.011G037900, Phvul.003G090300, Phvul.008G248300, Phvul.003G125700, Phvul.008G140800, Phvul.003G149000, Phvul.003G283400, Phvul.002G112500, Phvul.004G059500, Phvul.004G079400, Phvul.003G229600, Phvul.005G146800, Phvul.006G028400, Phvul.010G099900, Phvul.002G018800, Phvul.011G033600, Phvul.008G291500, Phvul.001G094700, Phvul.003G273700, Phvul.004G031300,
Phvul.002G171200, Phvul.009G168000, Phvul.009G182800, Phvul.002G292600, Phvul.005G061400, Phvul.002G232100, Phvul.011G170100, Phvul.008G190200, Phvul.001G225000, Phvul.008G285100, Phvul.009G064800, Phvul.003G025300, Phvul.001G100200, Phvul.001G251300, Phvul.007G055400, Phvul.009G160900, Phvul.001G125800, Phvul.010G163000, Phvul.007G239700, Phvul.004G057800, Phvul.007G272700, Phvul.008G140700, Phvul.008G155200, Phvul.007G037800, Phvul.001G137700,
Phvul.002G138200, Phvul.011G100600, Phvul.002G295500, Phvul.003G155400, Phvul.008G245700, Phvul.002G232000, Phvul.007G082800, Phvul.002G276800, Phvul.011G058200, Phvul.003G144500, Phvul.008G122300, Phvul.006G105200, Phvul.003G067300, Phvul.002G140700, Phvul.008G018300, Phvul.002G111700, Phvul.004G156300, Phvul.002G027300, Phvul.002G276900, Phvul.007G148800, Phvul.009G230800, Phvul.006G184700, Phvul.010G099200, Phvul.005G150200, Phvul.003G265000,
Phvul.007G183400, Phvul.011G179600, Phvul.006G053500, Phvul.009G074700, Phvul.006G221400, Phvul.003G099600, Phvul.007G055300, Phvul.003G175600, Phvul.008G112000, Phvul.003G106500, Phvul.009G152700, Phvul.007G165100, Phvul.002G293000, Phvul.005G029800, Phvul.009G079700, Phvul.009G257700, Phvul.007G072300, Phvul.001G197100, Phvul.007G163200, Phvul.001G238300, Phvul.002G151600, Phvul.008G120800, Phvul.002G224200, Phvul.001G152300, Phvul.008G220400,
Phvul.008G019200, Phvul.002G170400, Phvul.001G143000, Phvul.002G331000, Phvul.001G058600, Phvul.011G005300, Phvul.006G163300, Phvul.001G136100, Phvul.011G206200, Phvul.007G156900, Phvul.009G132900, Phvul.008G115400, Phvul.005G084500, Phvul.003G219000, Phvul.001G190200, Phvul.002G094000, Phvul.008G093800, Phvul.008G264700, Phvul.009G109500, Phvul.005G136300, Phvul.003G184600, Phvul.003G265100, Phvul.001G187600, Phvul.009G118900, Phvul.008G042000,
Phvul.009G042300, Phvul.008G119300, Phvul.007G086800, Phvul.009G001000, Phvul.002G124900, Phvul.003G100500, Phvul.009G262500, Phvul.006G165500, Phvul.003G098300, Phvul.010G157700, Phvul.005G025500, Phvul.009G186400, Phvul.011G080600, Phvul.007G027200, Phvul.004G012200, Phvul.002G267900, Phvul.011G006000, Phvul.005G135300, Phvul.005G080700, Phvul.001G110000, Phvul.011G062600, Phvul.002G315700, Phvul.005G006400, Phvul.009G122200, Phvul.007G204200,
Phvul.009G015700, Phvul.003G048600, Phvul.002G257600, Phvul.006G031700, Phvul.005G095000, Phvul.011G106200, Phvul.007G023600, Phvul.010G023700, Phvul.004G082300, Phvul.009G021500, Phvul.009G128000, Phvul.007G140300, Phvul.009G046300, Phvul.005G084600, Phvul.010G034900, Phvul.002G239100, Phvul.008G236900, Phvul.001G197900, Phvul.009G060200, Phvul.009G166400, Phvul.005G068500, Phvul.002G111100, Phvul.003G073300, Phvul.006G195500, Phvul.003G236700,
Phvul.002G079900, Phvul.009G128200, Phvul.002G032500, Phvul.008G088100, Phvul.003G194800, Phvul.011G029500, Phvul.009G157900, Phvul.006G029200, Phvul.002G294100, Phvul.002G014100, Phvul.002G082900, Phvul.008G214400, Phvul.002G006400, Phvul.002G168000, Phvul.007G128700, Phvul.001G215700, Phvul.008G280800, Phvul.003G165600, Phvul.002G057800, Phvul.009G050600, Phvul.006G021000, Phvul.003G163700, Phvul.007G194700, Phvul.005G146900, Phvul.003G171100,
Phvul.011G010600, Phvul.003G057400, Phvul.004G147700, Phvul.011G044800, Phvul.002G194400, Phvul.001G203200, Phvul.007G060900, Phvul.004G054600, Phvul.007G030400, Phvul.002G103200, Phvul.004G153500, Phvul.009G111200, Phvul.009G152100, Phvul.008G165200, Phvul.002G302900, Phvul.003G080100, Phvul.009G096700, Phvul.010G137100, Phvul.002G186400, Phvul.009G211800, Phvul.009G140100, Phvul.005G141100, Phvul.006G077200, Phvul.001G020000, Phvul.003G067600,
Phvul.002G046800, Phvul.003G292300, Phvul.009G242800, Phvul.001G176400, Phvul.006G216100, Phvul.001G144100, Phvul.008G259800, Phvul.009G204500, Phvul.003G168300, Phvul.005G024000, Phvul.011G012500, Phvul.008G022800, Phvul.007G182300, Phvul.005G130100, Phvul.008G260900, Phvul.003G184700, Phvul.007G165800, Phvul.007G075800, Phvul.002G134100, Phvul.003G024100, Phvul.007G156700, Phvul.009G074600, Phvul.009G081100, Phvul.006G062200, Phvul.011G164800,
Phvul.007G045000, Phvul.002G173600, Phvul.006G196100, Phvul.006G184600, Phvul.006G080400, Phvul.011G064900, Phvul.006G089000, Phvul.009G121700, Phvul.009G036900, Phvul.003G053700, Phvul.005G158600, Phvul.006G195400, Phvul.003G056200, Phvul.004G063600, Phvul.007G028800, Phvul.003G217800, Phvul.003G174000, Phvul.006G097300, Phvul.007G163000, Phvul.003G216100, Phvul.011G029000, Phvul.004G120500, Phvul.001G149200, Phvul.005G047300, Phvul.009G198700
